Butanoate metabolism in Monodelphis domestica
Subsystem of 13616 (GEMsforTrophicLevels), a genome-scale metabolic model of Monodelphis domestica. It holds 9 reactions and 17 genes.

1. HMR_0718, EC 1.1.99.2
   AKG + FADH2 => 2-hydroxyglutarate + FAD  (cytosol)
   Genes: L2HGDH

2. HMR_0719, EC 1.1.1.95
   AKG + H+ + NADH => 2-hydroxyglutarate + NAD+  (cytosol)
   Genes: PHGDH

3. HMR_1436, EC 6.2.1.16
   acetoacetate + ATP + CoA => acetoacetyl-CoA + AMP + PPi  (cytosol)
   Genes: AACS
   Evidence: PMID 4073493

4. HMR_1434, EC 2.3.1.9
   acetoacetyl-CoA + CoA <=> 2 acetyl-CoA  (cytosol)
   Genes: ACAT2
   Evidence: PMID 10064897, 10806397, 1121274, 11330060, 15733928, 1679347, 16927236, 17236799, 1735445, 1979337, 3194209, 6131897, 6378901, 7911016, 8241273

5. HMR_3163, EC 1.3.99.3
   butyryl-CoA + FAD => crotonyl-CoA + FADH2  (mitochondria)
   Genes: ACADS or ACAD8 or ACADSB or ACAD9 or ACAD11 or ACADM
   Evidence: PMID 13295225, 3597357

6. HMR_7709, EC 4.2.1.55
   (R)-3-hydroxybutanoyl-CoA <=> crotonyl-CoA + H2O  (mitochondria)
   Genes: ECHDC2

7. HMR_4461, EC 1.1.1.30
   (R)-3-hydroxybutanoate + NAD+ <=> acetoacetate + H+ + NADH  (mitochondria)
   Genes: BDH1 or BDH2
   Evidence: PMID 1639787, 3355176, 3705199, 475768, 719045, 7686368, 8608144, 8679568

8. HMR_4604, EC 2.3.3.10
   acetoacetyl-CoA + acetyl-CoA + H2O => CoA + H+ + HMG-CoA  (peroxisome)
   Genes: HMGCS1
   Evidence: PMID 11087424, 11108725, 1358203, 7893153

9. HMR_5351, EC 1.1.1.27
   2-hydroxybutyrate + NAD+ <=> 2-oxobutyrate + H+ + NADH  (cytosol)
   Genes: LOC100028290 or LDHB or LOC100028279

Genes: L2HGDH, PHGDH, ACAT2, AACS, ACADS, ACAD8, ACADSB, ACAD9, ACAD11, ACADM, BDH1, BDH2, HMGCS1, LOC100028290, LDHB, LOC100028279, ECHDC2